AGORA2 Pantoea agglomerans P10c: Nucleotide interconversion
Organism: Pantoea agglomerans P10c
68 reactions and 46 genes.
Reactions are grouped by the subsystem they have in other AGORA2 strains.

reaction | equation | compartment | EC | gene rule | PMID
2,3-Cyclic UMP 3-nucleotidohydrolase | 2,3-cyclic UMP(1-) + H2O -> 3-UMP(2-) + H+ | cytoplasm | 3.1.4.16 | Pantoea_agglomerans_P10c__.RAST.CDS.933 | -
2,3-Cyclic CMP 3-nucleotidohydrolase | 2,3-Cyclic CMP + H2O -> 3-cmp + H+ | cytoplasm | 3.1.4.16 | Pantoea_agglomerans_P10c__.RAST.CDS.933 | -
2,3-Cyclic AMP 3-nucleotidohydrolase | 2,3-Cyclic AMP + H2O -> 3-AMP(2-) + H+ | cytoplasm | 3.1.4.16 | Pantoea_agglomerans_P10c__.RAST.CDS.933 | -
2,3-Cyclic GMP 3-nucleotidohydrolase | 2,3-Cyclic GMP + H2O -> 3-GMP + H+ | cytoplasm | 3.1.4.16 | Pantoea_agglomerans_P10c__.RAST.CDS.933 | -
Adenylate Kinase | AMP + ATP <-> 2 ADP | cytoplasm | 2.7.4.3 | Pantoea_agglomerans_P10c__.RAST.CDS.2342 | -
Adenylate Cyclase | ATP -> 3,5-cyclic AMP(1-) + Diphosphate | cytoplasm | 4.6.1.1 | Pantoea_agglomerans_P10c__.RAST.CDS.850 or Pantoea_agglomerans_P10c__.RAST.CDS.1568 or Pantoea_agglomerans_P10c__.RAST.CDS.850 or Pantoea_agglomerans_P10c__.RAST.CDS.1568 | -
ADPribose Diphosphatase | ADPribose + H2O -> AMP + 2 H+ + alpha-D-Ribose 5-phosphate | cytoplasm | 3.6.1.13 | Pantoea_agglomerans_P10c__.RAST.CDS.840 | -
AMP nucleosidase | AMP + H2O -> Adenine + alpha-D-Ribose 5-phosphate | cytoplasm | 3.2.2.4 | Pantoea_agglomerans_P10c__.RAST.CDS.3761 | -
Purine-Nucleoside Phosphorylase (Adenosine) | Adenosine + phosphate <-> Adenine + alpha-D-Ribose 1-phosphate | cytoplasm | 2.4.2.1 | Pantoea_agglomerans_P10c__.RAST.CDS.785 | -
Purine-Nucleoside Phosphorylase (Xanthosine) | phosphate + xanthosine <-> alpha-D-Ribose 1-phosphate + Xanthine | cytoplasm | 2.4.2.-, 2.4.2.1 | Pantoea_agglomerans_P10c__.RAST.CDS.785 | -
Ap4A hydrolase | P(1),P(4)-bis(5-adenosyl) tetraphosphate(4-) + H2O -> 2 ADP + 2 H+ | cytoplasm | 3.6.1.41 | Pantoea_agglomerans_P10c__.RAST.CDS.2002 | -
3, 5-Bisphosphate Nucleotidase | H2O + adenosine 3,5-bismonophosphate(4-) -> AMP + phosphate | cytoplasm | 3.1.3.7, 3.1.3.97 | Pantoea_agglomerans_P10c__.RAST.CDS.932 | -
ATPcytidine 5-Phosphotransferase | ATP + Cytidine -> ADP + CMP + H+ | cytoplasm | 2.7.1.213, 2.7.1.48 | Pantoea_agglomerans_P10c__.RAST.CDS.3925 | -
cytidine kinase (GTP) | Cytidine + GTP -> CMP + GDP + H+ | cytoplasm | 2.7.1.213, 2.7.1.48 | Pantoea_agglomerans_P10c__.RAST.CDS.3925 | -
Cytidylate Kinase (CMP) | ATP + CMP <-> ADP + CDP | cytoplasm | 2.7.4.14, 2.7.4.25 | Pantoea_agglomerans_P10c__.RAST.CDS.2711 | -
Nucleoside-Diphosphate Kinase (ATP:CDP) | ATP + CDP <-> ADP + CTP | cytoplasm | 2.7.4.6 | Pantoea_agglomerans_P10c__.RAST.CDS.4242 | -
dCTP deaminase | CTP + H2O + H+ -> Ammonium + UTP | cytoplasm | 3.5.4.13 | Pantoea_agglomerans_P10c__.RAST.CDS.3924 | -
CTP Synthase (NH3) | ATP + Ammonium + UTP -> ADP + CTP + 2 H+ + phosphate | cytoplasm | 6.3.4.2 | Pantoea_agglomerans_P10c__.RAST.CDS.3187 or Pantoea_agglomerans_P10c__.RAST.CDS.4432 | -
ribonucleoside-triphosphate reductase (CTP) | CTP + Reduced thioredoxin -> dCTP + H2O + Oxidized thioredoxin | cytoplasm | 1.17.4.2 | Pantoea_agglomerans_P10c__.RAST.CDS.1857 | -
dCTP deaminase | dCTP + H2O + H+ -> dUTP + Ammonium | cytoplasm | 3.5.4.13 | Pantoea_agglomerans_P10c__.RAST.CDS.3924 | -
Nucleoside-Diphosphate Kinase (ATP:dUDP) | ATP + dUDP <-> ADP + dUTP | cytoplasm | 2.7.4.6 | Pantoea_agglomerans_P10c__.RAST.CDS.4242 | -
Nucleoside-Diphosphate Kinase (ATP:dCDP) | ATP + dCDP <-> ADP + dCTP | cytoplasm | 2.7.4.6 | Pantoea_agglomerans_P10c__.RAST.CDS.4242 | -
UTPcytidine 5-phosphotransferase | Cytidine + UTP -> CMP + H+ + UDP | cytoplasm | 2.7.1.48 | Pantoea_agglomerans_P10c__.RAST.CDS.3925 | -
Nucleoside-Diphosphate Kinase (ATP:UDP) | ATP + UDP <-> ADP + UTP | cytoplasm | 2.7.4.6 | Pantoea_agglomerans_P10c__.RAST.CDS.4242 | -
ribonucleoside-triphosphate reductase (UTP) | Reduced thioredoxin + UTP -> dUTP + H2O + Oxidized thioredoxin | cytoplasm | 1.17.4.2 | Pantoea_agglomerans_P10c__.RAST.CDS.1857 | -
Ribonucleoside-Diphosphate Reductase (CDP) | CDP + Reduced thioredoxin -> dCDP + H2O + Oxidized thioredoxin | cytoplasm | 1.17.4.1 | Pantoea_agglomerans_P10c__.RAST.CDS.4019 or (Pantoea_agglomerans_P10c__.RAST.CDS.4322 and Pantoea_agglomerans_P10c__.RAST.CDS.4323 and Pantoea_agglomerans_P10c__.RAST.CDS.4321) or Pantoea_agglomerans_P10c__.RAST.CDS.4018 | -
Cytidylate Kinase (dCMP) | ATP + dCMP <-> ADP + dCDP | cytoplasm | 2.7.4.13, 2.7.4.14, 2.7.4.25 | Pantoea_agglomerans_P10c__.RAST.CDS.2711 | -
Deoxyguanylate Kinase (dGMP:ATP) | ATP + dGMP <-> ADP + dGDP | cytoplasm | 2.7.4.12, 2.7.4.13, 2.7.4.8 | Pantoea_agglomerans_P10c__.RAST.CDS.1373 or Pantoea_agglomerans_P10c__.RAST.CDS.3779 | -
Nucleoside-Diphosphate Kinase (ATP:dGDP) | ATP + dGDP <-> ADP + dGTP | cytoplasm | 2.7.4.6 | Pantoea_agglomerans_P10c__.RAST.CDS.4242 | -
Nucleoside triphosphate tripolyhydrolase | dGTP + H2O -> Deoxyguanosine + triphosphate(5-) | cytoplasm | 3.1.5.1 | Pantoea_agglomerans_P10c__.RAST.CDS.2107 | -
adenylate kinase (Inorganic triphosphate) | AMP + triphosphate(5-) <-> ADP + Diphosphate | cytoplasm | 2.7.4.3 | Pantoea_agglomerans_P10c__.RAST.CDS.2342 | -
Deoxyuridine Kinase (ATP:Deoxyuridine) | ATP + Deoxyuridine -> ADP + dUMP + H+ | cytoplasm | 2.7.1.145, 2.7.1.21 | Pantoea_agglomerans_P10c__.RAST.CDS.3512 | -
Thymidylate Synthase | dUMP + 5,10-Methylenetetrahydrofolate -> 7,8-Dihydrofolate + dTMP | cytoplasm | 2.1.1.45 | Pantoea_agglomerans_P10c__.RAST.CDS.4471 | -
DTMP Kinase | ATP + dTMP -> ADP + dTDP | cytoplasm | 2.7.4.12, 2.7.4.13, 2.7.4.9 | Pantoea_agglomerans_P10c__.RAST.CDS.2877 or Pantoea_agglomerans_P10c__.RAST.CDS.206 | -
Nucleoside-Diphosphate Kinase (ATP:dTDP) | ATP + dTDP <-> ADP + dTTP | cytoplasm | 2.7.4.6 | Pantoea_agglomerans_P10c__.RAST.CDS.4242 | -
Deoxyuridine Phosphorylase | Deoxyuridine + phosphate <-> 2-Deoxy-D-ribose 1-phosphate + uracil | cytoplasm | 2.4.2.1, 2.4.2.2, 2.4.2.3, 2.4.2.4 | Pantoea_agglomerans_P10c__.RAST.CDS.785 | -
guanosine-5-triphosphate,3-diphosphate diphosphatase | Guanosine 3-diphosphate 5-triphosphate + H2O -> H+ + phosphate + Guanosine 3,5-bis(diphosphate) | cytoplasm | 3.6.1.40 | Pantoea_agglomerans_P10c__.RAST.CDS.1546 | -
guanosine-3,5-bis(diphosphate) 3-diphosphatase | H2O + Guanosine 3,5-bis(diphosphate) -> GDP + Diphosphate | cytoplasm | 3.1.7.2 | Pantoea_agglomerans_P10c__.RAST.CDS.1375 | -
Inosine hydrolase | H2O + Inosine -> Hypoxanthine + D-ribose | cytoplasm | 3.2.2.8 | Pantoea_agglomerans_P10c__.RAST.CDS.1238 or Pantoea_agglomerans_P10c__.RAST.CDS.1954 | -
hypoxanthine dehydrogenase | H2O + Hypoxanthine + NAD+ -> H+ + NADH + Xanthine | cytoplasm | 1.17.1.4 | Pantoea_agglomerans_P10c__.RAST.CDS.681 or Pantoea_agglomerans_P10c__.RAST.CDS.3340 or Pantoea_agglomerans_P10c__.RAST.CDS.3341 or Pantoea_agglomerans_P10c__.RAST.CDS.3341 | -
Nucleoside-Diphosphate Kinase (ATP:GDP) | ATP + GDP <-> ADP + GTP | cytoplasm | 2.7.4.6 | Pantoea_agglomerans_P10c__.RAST.CDS.4242 | -
5-Nucleotidase (dAMP) | dAMP(2-) + H2O -> 2-deoxyadenosine + phosphate | cytoplasm | 3.1.3.5, 3.1.3.89 | Pantoea_agglomerans_P10c__.RAST.CDS.2348 | -
Deoxyadenosine Deaminase | 2-deoxyadenosine + H2O + H+ -> Deoxyinosine + Ammonium | cytoplasm | 3.5.4.4 | Pantoea_agglomerans_P10c__.RAST.CDS.3214 | -
5-Nucleotidase (AMP) | AMP + H2O -> Adenosine + phosphate | cytoplasm | 3.1.3.5 | Pantoea_agglomerans_P10c__.RAST.CDS.2348 | -
5-Nucleotidase (dGMP) | dGMP + H2O -> Deoxyguanosine + phosphate | cytoplasm | 3.1.3.5, 3.1.3.89 | Pantoea_agglomerans_P10c__.RAST.CDS.2348 | -
Ribonucleoside-Diphosphate Reductase (ADP) | ADP + Reduced thioredoxin -> dADP + H2O + Oxidized thioredoxin | cytoplasm | 1.17.4.1 | Pantoea_agglomerans_P10c__.RAST.CDS.4019 or (Pantoea_agglomerans_P10c__.RAST.CDS.4321 and Pantoea_agglomerans_P10c__.RAST.CDS.4323 and Pantoea_agglomerans_P10c__.RAST.CDS.4322) or Pantoea_agglomerans_P10c__.RAST.CDS.4018 | -
guanylate kinase (GMPdATP) | dATP + GMP <-> dADP + GDP | cytoplasm | 2.7.4.8 | Pantoea_agglomerans_P10c__.RAST.CDS.3779 or Pantoea_agglomerans_P10c__.RAST.CDS.1373 | -
Nucleoside-Diphosphate Kinase (ATP:dADP) | ATP + dADP <-> ADP + dATP | cytoplasm | 2.7.4.6 | Pantoea_agglomerans_P10c__.RAST.CDS.4242 | -
ATP:AMP Phosphotransferase Ec:2.7.4.11 | ATP + dAMP(2-) <-> ADP + dADP | cytoplasm | 2.7.4.11 | Pantoea_agglomerans_P10c__.RAST.CDS.2342 | -
Ribonucleoside-Diphosphate Reductase (GDP) | GDP + Reduced thioredoxin -> dGDP + H2O + Oxidized thioredoxin | cytoplasm | 1.17.4.1 | Pantoea_agglomerans_P10c__.RAST.CDS.4019 or (Pantoea_agglomerans_P10c__.RAST.CDS.4322 and Pantoea_agglomerans_P10c__.RAST.CDS.4323 and Pantoea_agglomerans_P10c__.RAST.CDS.4321) or Pantoea_agglomerans_P10c__.RAST.CDS.4018 | -
Ribonucleoside-Diphosphate Reductase (UDP) | Reduced thioredoxin + UDP -> dUDP + H2O + Oxidized thioredoxin | cytoplasm | 1.17.4.1 | Pantoea_agglomerans_P10c__.RAST.CDS.4019 or (Pantoea_agglomerans_P10c__.RAST.CDS.4323 and Pantoea_agglomerans_P10c__.RAST.CDS.4322 and Pantoea_agglomerans_P10c__.RAST.CDS.4321) or Pantoea_agglomerans_P10c__.RAST.CDS.4018 | -
ribonucleoside-triphosphate reductase (ATP) | ATP + Reduced thioredoxin -> dATP + H2O + Oxidized thioredoxin | cytoplasm | 1.17.4.2 | Pantoea_agglomerans_P10c__.RAST.CDS.1857 | -
ribonucleoside-triphosphate reductase (GTP) | GTP + Reduced thioredoxin -> dGTP + H2O + Oxidized thioredoxin | cytoplasm | 1.17.4.2 | Pantoea_agglomerans_P10c__.RAST.CDS.1857 | -
Sulfate Adenylyltransferase | ATP + H+ + sulfate -> 5-adenylyl sulfate(2-) + Diphosphate | cytoplasm | 2.7.7.4 | Pantoea_agglomerans_P10c__.RAST.CDS.4422 or Pantoea_agglomerans_P10c__.RAST.CDS.4421 | -
Adenylyl-Sulfate Kinase | 5-adenylyl sulfate(2-) + ATP -> ADP + H+ + Phosphoadenosine phosphosulfate | cytoplasm | 2.7.1.25 | Pantoea_agglomerans_P10c__.RAST.CDS.4420 | -
Thymidine Kinase (ATP:Thymidine) | ATP + Thymidine -> ADP + dTMP + H+ | cytoplasm | 2.7.1.145, 2.7.1.21 | Pantoea_agglomerans_P10c__.RAST.CDS.3512 | -
Adenylosuccinate Synthase | L-aspartate + GTP + IMP -> N6-(1,2-Dicarboxyethyl)-AMP + GDP + 2 H+ + phosphate | cytoplasm | 6.3.4.4 | Pantoea_agglomerans_P10c__.RAST.CDS.949 | -
ITPcytidine 5-phosphotransferase | Cytidine + ITP(3-) -> CMP + H+ + IDP(3-) | cytoplasm | 2.7.4.14 | Pantoea_agglomerans_P10c__.RAST.CDS.2711 | -
Nucleoside-Diphosphate Kinase (ATP:IDP) | ATP + IDP(3-) <-> ADP + ITP(3-) | cytoplasm | 2.7.4.6 | Pantoea_agglomerans_P10c__.RAST.CDS.4242 | -
Guanylate Kinase (GMP:ATP) | ATP + GMP <-> ADP + GDP | cytoplasm | 2.7.4.8 | Pantoea_agglomerans_P10c__.RAST.CDS.1373 or Pantoea_agglomerans_P10c__.RAST.CDS.3779 | -
GMP Reductase | GMP + 2 H+ + NADPH -> IMP + NADP+ + Ammonium | cytoplasm | 1.7.1.7 | Pantoea_agglomerans_P10c__.RAST.CDS.2049 | -
IMP Dehydrogenase | H2O + IMP + NAD+ -> H+ + NADH + Xanthosine 5-phosphate | cytoplasm | 1.1.1.205 | Pantoea_agglomerans_P10c__.RAST.CDS.4228 | -
GMP Synthase | ATP + L-glutamine + H2O + Xanthosine 5-phosphate -> AMP + L-glutamate + GMP + 2 H+ + Diphosphate | cytoplasm | 6.3.5.2 | Pantoea_agglomerans_P10c__.RAST.CDS.4227 or Pantoea_agglomerans_P10c__.RAST.CDS.2947 | -
5-Nucleotidase (GMP) | GMP + H2O -> Guanosine + phosphate | cytoplasm | 3.1.3.5 | Pantoea_agglomerans_P10c__.RAST.CDS.2348 | -
Guanosine ribohydrolase | Guanosine + H2O -> Guanine + D-ribose | cytoplasm | 3.2.2.1 | Pantoea_agglomerans_P10c__.RAST.CDS.1238 or Pantoea_agglomerans_P10c__.RAST.CDS.1954 | -
guanosine kinase | ATP + Guanosine -> ADP + GMP + H+ | cytoplasm | 2.7.1.73 | Pantoea_agglomerans_P10c__.RAST.CDS.2344 | -
5-Nucleotidase (XMP) | H2O + Xanthosine 5-phosphate -> phosphate + xanthosine | cytoplasm | 3.1.3.5 | Pantoea_agglomerans_P10c__.RAST.CDS.2348 | -
Xanthosine hydrolase | H2O + xanthosine -> D-ribose + Xanthine | cytoplasm | 3.2.2.8 | Pantoea_agglomerans_P10c__.RAST.CDS.1954 or Pantoea_agglomerans_P10c__.RAST.CDS.1238 | -